Cell wall organisation > pectin > rhamnogalacturonan I > modification and degradation > glycosyltransferase (MUCI70)
Malus domestica, MapMan bin assignment (PLAZA 5.0)

Identifier: 21.3.2.2.5
Parent bin: Cell wall organisation > pectin > rhamnogalacturonan I > modification and degradation

Genes assigned to this bin (2):
- MD10G1293800
- MD03G1227800
